L-homocysteine biosynthesis in Heterostelium album PN500

Class: Amino-acid biosynthesis. Proteins placed by automatic annotation (unreviewed entries).

Sub-pathway: L-homocysteine from S-adenosyl-L-homocysteine
Step 1 of 1: adenosylhomocysteinase (EC 3.13.2.1). Genes: sahA (PPL_09655, D3BNY4)
  S-adenosyl-L-homocysteine + H2O = L-homocysteine + adenosine [RHEA:21708]
